MapMan bin: External stimuli response > light > UV-B light > photoreceptor (UVR8)
Species: Glycine max
Database: MapMan bin assignment (PLAZA 5.0)
Identifier: 26.1.3.1
Parent bin: External stimuli response > light > UV-B light

Genes assigned to this bin (3):
- LOC100776580 (ultraviolet-B receptor UVR8)
- LOC100792894 (ultraviolet-B receptor UVR8)
- LOC100818229 (ultraviolet-B receptor UVR8)
